# RNA processing > RNA surveillance > mRNA deadenylation-dependent decay > mRNA deadenylation > CCR4-NOT complex > component NOT2

Organism: Asparagus officinalis
Source: MapMan bin assignment (PLAZA 5.0)

Genes assigned to this bin (1):
- evm.TU.AsparagusV1_09.258.V1.1

Identifier: 16.4.2.1.2.4
Parent bin: RNA processing > RNA surveillance > mRNA deadenylation-dependent decay > mRNA deadenylation > CCR4-NOT complex
